Organism: Saccharum spontaneum
Source: MapMan bin assignment (PLAZA 5.0)

Genes assigned to this bin (6):
Sspon.05G0007860-3D, Sspon.04G0008530-3D, Sspon.04G0008530-2C, Sspon.05G0007860-1A, Sspon.04G0008530-1A, Sspon.05G0007860-2C

MapMan bin: RNA processing > RNA chaperone activities > RNA chaperone (LA/IRP2)
Identifier: 16.7.3
Parent bin: RNA processing > RNA chaperone activities
